16bestgem Fragilariopsis cylindrus: L-arginine degradation I (arginase pathway)
Organism: Fragilariopsis cylindrus
3 reactions and 11 genes.

1. Arginase/deacetylase (ARGINASE-RXN)
   H2O + L-arginine ⇌ urea + L-ornithine  (cytosol)
   Genes: (FRACYDRAFT_268126) or (FRACYDRAFT_182884) or (FRACYDRAFT_206810) or (FRACYDRAFT_159918) or (FRACYDRAFT_206710) or (FRACYDRAFT_177910) or (FRACYDRAFT_161620)

2. Ornithine--oxo-glutarate aminotransferase (ORNITHINE-GLU-AMINOTRANSFERASE-RXN)
   L-ornithine + 2-oxoglutarate ⇌ L-glutamate + L-glutamate-5-semialdehyde  (cytosol)
   Genes: (FRACYDRAFT_277974) or (FRACYDRAFT_269005)

3. L-Glutamate 5-semialdehyde:NAD+ oxidoreductase (RXN-14116)
   L-glutamate-5-semialdehyde + H2O + NAD+ → L-glutamate + NADH + 2 H+  (cytosol)
   Genes: (FRACYDRAFT_208511) or (FRACYDRAFT_173508)

Genes: FRACYDRAFT_268126, FRACYDRAFT_182884, FRACYDRAFT_206810, FRACYDRAFT_159918, FRACYDRAFT_206710, FRACYDRAFT_177910, FRACYDRAFT_161620, FRACYDRAFT_277974, FRACYDRAFT_269005, FRACYDRAFT_208511, FRACYDRAFT_173508